# Ccdc175
Organism: Mus musculus (translated from human by orthology)
Identifier: E9PVB3
Protein name: Coiled-coil domain-containing protein 175

Regulation collected from pathway and interaction resources:
Ar (Androgen receptor) regulates transcription of Ccdc175 [HTRIdb; PMID 20610535]